# DSG2
Organism: Callithrix jacchus

Ligands in cell-cell communication lists:
DSC2: listed by ConnectomeDB2025; inferred from the human pair; PMID 27298358
DSG2: listed by ConnectomeDB2025; inferred from the human pair; PMID 21098030